Organism: Chromochloris zofingiensis
Source: CzofingiensisCyc enzyme list, placed on PMN pathways by enzyme name (computationally predicted pathway/genome database)

Reaction steps:
1. prenyl diphosphate <=> 3-methylbut-3-en-1-yl diphosphate (EC 5.3.3.2)
   enzyme: isopentenyl-diphosphate Delta-isomerase, encoded by Cz03g10110, Cz03g02150
2. prenyl diphosphate + 3-methylbut-3-en-1-yl diphosphate => geranyl diphosphate + diphosphate (EC 2.5.1.1)
   enzyme: geranyl diphosphate synthase, encoded by Cz02g19200, Cz02g31110
3. geranyl diphosphate + 3-methylbut-3-en-1-yl diphosphate => (2E,6E)-farnesyl diphosphate + diphosphate (EC 2.5.1.10)
   enzyme: farnesyl diphosphate synthase, encoded by Cz01g03190, Cz02g19200
   follows step 1
4. (2E,6E)-farnesyl diphosphate + 3-methylbut-3-en-1-yl diphosphate => geranylgeranyl diphosphate + diphosphate (EC 2.5.1.29)
   enzyme: geranylgeranyl diphosphate synthase, encoded by Cz02g19200
5. H+ + pyruvate + D-glyceraldehyde 3-phosphate => 1-deoxy-D-xylulose 5-phosphate + CO2 (EC 2.2.1.7)
   enzyme: 1-deoxy-D-xylulose-5-phosphate synthase, encoded by Cz02g35280
6. 1-deoxy-D-xylulose 5-phosphate + NADPH + H+ => 2-C-methyl-D-erythritol 4-phosphate + NADP+ (EC 1.1.1.267)
   enzyme: 1-deoxy-D-xylulose 5-phosphate reductoisomerase, encoded by Cz07g19130
7. H+ + 2-C-methyl-D-erythritol 4-phosphate + CTP => 4-(cytidine 5'-diphospho)-2-C-methyl-D-erythritol + diphosphate (EC 2.7.7.60)
   enzyme: 2-C-methyl-D-erythritol 4-phosphate cytidylyltransferase, encoded by Cz12g10090
8. 4-(cytidine 5'-diphospho)-2-C-methyl-D-erythritol + ATP => H+ + 2-phospho-4-(cytidine 5'-diphospho)-2-C-methyl-D-erythritol + ADP (EC 2.7.1.148)
   enzyme: 4-(cytidine 5'-diphospho)-2-C-methyl-D-erythritol kinase, encoded by Cz11g24270
9. 2-phospho-4-(cytidine 5'-diphospho)-2-C-methyl-D-erythritol => 2-C-methyl-D-erythritol-2,4-cyclodiphosphate + CMP (EC 4.6.1.12)
   enzyme: 2-C-methyl-D-erythritol 2,4-cyclodiphosphate synthase, encoded by Cz02g10180, Cz02g11060, Cz02g11050
10. 2-C-methyl-D-erythritol-2,4-cyclodiphosphate + a reduced flavodoxin => (E)-4-hydroxy-3-methylbut-2-en-1-yl diphosphate + an oxidized flavodoxin + H2O + H+ (EC 1.17.7.3)
   no enzyme is linked to this step in the database
11. (E)-4-hydroxy-3-methylbut-2-en-1-yl diphosphate + 2 reduced ferredoxin [iron-sulfur] cluster + 2 H+ => 3-methylbut-3-en-1-yl diphosphate + 2 oxidized ferredoxin [iron-sulfur] cluster + H2O (EC 1.17.7.4)
   enzyme: isopentenyl-diphosphate:NAD(P)+ oxidoreductase, encoded by Cz05g23010
12. (E)-4-hydroxy-3-methylbut-2-en-1-yl diphosphate + 2 reduced ferredoxin [iron-sulfur] cluster + 2 H+ => prenyl diphosphate + 2 oxidized ferredoxin [iron-sulfur] cluster + H2O (EC 1.17.7.4)
   enzyme: dimethylallyl-diphosphate:NAD(P)+ oxidoreductase, encoded by Cz05g23010
   follows step 10

Genes (13): Cz03g10110, Cz03g02150, Cz02g19200, Cz02g31110, Cz01g03190, Cz02g35280, Cz07g19130, Cz12g10090, Cz11g24270, Cz02g10180, Cz02g11060, Cz02g11050, Cz05g23010

This is the pathway superpathway of geranylgeranyl diphosphate biosynthesis II (via MEP)

Identifier: PWY-5121
Synonyms: GGPP biosynthesis II (plastidic)
Pathway class: Diterpenoid Biosynthesis; Geranylgeranyl Diphosphate Biosynthesis
Sub-pathways: geranylgeranyl diphosphate biosynthesis; trans, trans-farnesyl diphosphate biosynthesis; methylerythritol phosphate pathway I
Evidence in the reference record: computational

Summary (from the reference record of this pathway):
Geranylgeranyl diphosphate (also known as geranylgeranyl pyrophosphate, or GGPP) is a crucial compound involved in the biosynthesis of a number of classes of metabolites and geranylgeranyl diphosphate is also used in posttranslational modifications of proteins (geranylgeranylation) which is important for membrane adhesion as well as the function of some proteins [PMID 11500541, 16183844]. In Arabidopsis, GGPP can be made in the cytosol, via mevalonate (shown in superpathway of geranylgeranyldiphosphate biosynthesis I (via mevalonate)) or in the plastid, via MEP, (depicted in this pathway). The GGPP made in these different locations has different fates. In plants, cytosolic GGPP is mainly used in the geranylgeranylation of proteins [PMID 12427975]. The GGPP synthesized in the plastids is an intermediate in the biosynthesis of essentail compounds such as chlorophylls, carotenoids, tocopherols, plastoquinones, and gibberellins [PMID 12427975], as well as a variety of secondary metabolites. GGPP may be synthesized from (2E,6E)-farnesyl diphosphate either by dedicated enzymes, such as the farnesyltranstransferase of Saccharomyces cerevisiae S288C, or by the action of polyprenyl transferases such as the solanesyl diphosphate synthase from Rhodobacter capsulatus or octaprenyl diphosphate synthase from Escherichia coli K12. It should be noted that the building blocks for (2E,6E)-farnesyl diphosphate are synthesized in different organisms by different pathways. While most eukaryotes and some bacteria use the mevalonate pathway I, most bacteria, as well as green algae utilize the methylerythritol phosphate pathway I (as described in the two superpathways superpathway of geranylgeranyldiphosphate biosynthesis I (via mevalonate) and superpathway of geranylgeranyl diphosphate biosynthesis II (via MEP)).
